Organism: Dermatophilus congolensis. Proteins placed by automatic annotation (unreviewed entries).

Sub-pathway: IMP from hypoxanthine
Step 1 of 1: hypoxanthine phosphoribosyltransferase (EC 2.4.2.8). Genes: hpt (SAMEA4475696_00659, A0A239VB77)
  GMP + diphosphate = guanine + 5-phospho-alpha-D-ribose 1-diphosphate [RHEA:25424]
  IMP + diphosphate = hypoxanthine + 5-phospho-alpha-D-ribose 1-diphosphate [RHEA:17973]

Pathway: IMP biosynthesis via salvage pathway (purine metabolism) in Dermatophilus congolensis.
